A KEGG organism pathway
Organism: Microbacterium aurugineum (Prokaryotes > Bacteria > Actinomycetota > Microbacterium)
The steps and any description are KEGG's general ones. This genome's genes are matched to them by orthology.

## Genes
* KV397_16620: peptidylprolyl isomerase [K03767; EC 5.2.1.8]

The pathway described above: Viral life cycle - HIV-1 - Microbacterium aurugineum
KEGG pathway maug03250
Class: Genetic Information Processing > Information processing in viruses
